EMBL GEMs Granulosicoccus antarcticus IMCC3135: Valine, leucine and isoleucine degradation
Organism: Granulosicoccus antarcticus IMCC3135
5 reactions and 3 genes.
The model file names no subsystems; reactions are grouped by the subsystem or pathway that their identifiers have in BiGG, VMH, KEGG or MetaCyc, so a group may be only a fragment of its pathway.

1. 3-hydroxyacyl-CoA dehydratase (3-hydroxyisobutyryl-CoA) (mitochondria) (ECOAH12), EC 4.2.1.17
   H2O + 2-Methylprop-2-enoyl-CoA => (S)-3-Hydroxyisobutyryl-CoA  (cytosol)

2. 2 Methylprop 2 enoyl CoA  2 Methylbut 2 enoyl CoA (ECOAH9ir), EC 4.2.1.17
   H2O + Trans-2-Methylbut-2-enoyl-CoA <=> (S)-3-Hydroxy-2-methylbutyryl-CoA  (cytosol)
   Genes: WP_088921082.1

3. 3 hydroxyacyl CoA dehydrogenase  2 Methylacetoacetyl CoA (HACD9), EC 1.1.1.35
   NAD+ + (S)-3-Hydroxy-2-methylbutyryl-CoA <=> H+ + NADH + 2-Methyl-3-acetoacetyl-CoA  (cytosol)
   Genes: WP_088916958.1

4. 2-Methylacetyl-CoA thiolase (MACCOAT), EC 2.3.1.9
   CoA + 2-Methyl-3-acetoacetyl-CoA => Acetyl-CoA + Propanoyl-CoA  (cytosol)
   Genes: WP_088917751.1

5. 2-oxoisovalerate dehydrogenase (acylating; 3-methyl-2-oxopentanoate) (OIVD3), EC 1.2.1.25
   (S)-3-Methyl-2-oxopentanoate + CoA + NAD+ => CO2 + NADH + 2-Methylbutanoyl-CoA  (cytosol)

Genes: WP_088921082.1, WP_088916958.1, WP_088917751.1